Biotin biosynthesis in Aphanomyces stellatus

Class: Cofactor biosynthesis. Proteins placed by automatic annotation (unreviewed entries).

Other members. Genes: Aste57867_11044 (ASTE57867_11044, A0A485KRX7), Aste57867_19776 (ASTE57867_19776, A0A485LD85)
